Pathway: Novobiocin biosynthesis - Thioalkalivibrio versutus
KEGG pathway tvr00401
Organism: Thioalkalivibrio versutus (Prokaryotes > Bacteria > other Gammaproteobacteria > Thioalkalivibrio)
Genes are placed on KEGG's reference pathway by orthology. The organism may not use every step.
Class: Metabolism > Biosynthesis of other secondary metabolites

Reactions:
  L-Tyrosine <=> 3-(4-Hydroxyphenyl)pyruvate. L-Tyrosine + 2-Oxoglutarate <=> 3-(4-Hydroxyphenyl)pyruvate + L-Glutamate (R00734, EC 2.6.1.1, 2.6.1.9). Catalysed by aspartate aminotransferase: TVD_06645; histidinol-phosphate aminotransferase: TVD_01975, TVD_06500.
  Prephenate => 3-(4-Hydroxyphenyl)pyruvate. Prephenate + NAD+ <=> 3-(4-Hydroxyphenyl)pyruvate + CO2 + NADH + H+ (R01728, EC 1.3.1.12). Catalysed by prephenate dehydrogenase: TVD_06505.
